Carbohydrate-active enzymes of one genome, by CAZy family (locus or protein name [GenBank protein]).
Glycoside Hydrolases (GH) in 46 proteins; GlycosylTransferases (GT) in 40 proteins; Polysaccharide Lyases (PL) in 3 proteins; Carbohydrate Esterases (CE) in 8 proteins; Auxiliary Activitys (AA) in 1 proteins; Carbohydrate-Binding Modules (CBM) in 21 proteins

GH1 (4): ETK69_07370 (LacG) [QAW49540.1]; ETK69_02205 [QAW48624.1]; ETK69_11195 [QAW50249.1]; ETK69_20405 [QAW51926.1]
GH3 (1): ETK69_01455 [QAW48495.1]
GH4 (3): ETK69_20330 [QAW51912.1]; ETK69_04690 [QAW49064.1]; ETK69_15715 [QAW51079.1]
GH5+CBM3 (1): ETK69_10500 [QAW50126.1]
GH11 (1): ETK69_19355 [QAW51729.1]
GH13 (3): ETK69_04510 (TreC) [QAW49030.1]; ETK69_16325 [QAW51166.1]; ETK69_18350 [QAW51539.1]
GH13+CBM26 (1): ETK69_02050 [QAW48595.1]
GH16 (1): ETK69_20545 [QAW51953.1]
GH23 (3): ETK69_10945 [QAW50202.1]; ETK69_03100 [QAW48785.1]; ETK69_06445 [QAW49370.1]
GH26 (1): ETK69_20420 [QAW51929.1]
GH30 (2): ETK69_10520 [QAW50130.1]; ETK69_11190 [QAW50248.1]
GH32 (3): ETK69_18325 [QAW51534.1]; ETK69_20060 [QAW51864.1]; ETK69_21330 [QAW52090.1]
GH43 (2): ETK69_14990 [QAW50945.1]; ETK69_20685 [QAW51976.1]
GH43+CBM6 (1): ETK69_10525 [QAW50131.1]
GH43+CBM91 (1): ETK69_10085 [QAW50051.1]
GH46 (1): ETK69_17060 [QAW51301.1]
GH51 (2): ETK69_14945 [QAW50937.1]; ETK69_14840 [QAW50919.1]
GH53 (1): ETK69_07340 [QAW49535.1]
GH65 (1): ETK69_18355 [QAW51540.1]
GH68 (1): ETK69_21325 [QAW52089.1]
GH73 (6): ETK69_06990 [QAW49471.1]; ETK69_18910 [QAW51648.1]; ETK69_14400 [QAW50844.1]; ETK69_16195 [QAW51146.1]; ETK69_17680 [QAW51417.1]; ETK69_13790 [QAW50731.1]
GH126 (1): ETK69_02640 [QAW48709.1]
GH171 (1): ETK69_01450 [QAW48494.1]
GHnc (1): ETK69_14410 [QAW50846.1]
GT1 (2): ETK69_03475 [QAW48851.1]; ETK69_11100 [QAW50232.1]
GT2 (14): ETK69_18220 [QAW51516.1]; ETK69_11315 [QAW50270.1]; ETK69_04295 [QAW48993.1]; ETK69_04330 [QAW48999.1]; ETK69_01695 [QAW48534.1]; ETK69_07710 [QAW49604.1]; ETK69_04855 [QAW49095.1]; ETK69_18235 [QAW51519.1]; ETK69_20000 [QAW51852.1]; ETK69_20030 [QAW51858.1]; ETK69_02655 [QAW48712.1]; ETK69_18810 [QAW51628.1]; ETK69_07840 [QAW49629.1]; ETK69_18210 [QAW51514.1]
GT4 (8): ETK69_18890 [QAW51644.1]; ETK69_18230 [QAW51518.1]; ETK69_11740 (BshA) [QAW50347.1]; ETK69_21270 [QAW52079.1]; ETK69_18830 [QAW51632.1]; ETK69_21255 [QAW52076.1]; ETK69_18240 [QAW51520.1]; ETK69_18805 [QAW51627.1]
GT8 (1): ETK69_20275 [QAW51902.1]
GT26 (1): ETK69_18900 [QAW51646.1]
GT28 (2): ETK69_08910 (MurG) [QAW49832.1]; ETK69_11450 [QAW50295.1]
GT51 (4): ETK69_19735 [QAW51804.1]; ETK69_11670 [QAW50333.1]; ETK69_05795 [QAW49250.1]; ETK69_16455 [QAW51188.1]
GT119 (4): ETK69_20095 [QAW51870.1]; ETK69_08905 (SpovE) [QAW49831.1]; ETK69_19310 (FtsW) [QAW51721.1]; ETK69_08720 [QAW49796.1]
GT122 (1): ETK69_18225 [QAW51517.1]
GTnc (3): ETK69_19970 [QAW51847.1]; ETK69_04300 [QAW52180.1]; ETK69_04290 [QAW48992.1]
PL1 (2): ETK69_20655 [QAW51971.1]; ETK69_04380 [QAW49007.1]
PL9 (1): ETK69_18655 [QAW51597.1]
CE4 (5): ETK69_05550 [QAW49205.1]; ETK69_13460 [QAW50671.1]; ETK69_00945 (PdaB) [QAW48411.1]; ETK69_04615 (PdaA) [QAW49051.1]; ETK69_09650 [QAW49976.1]
CE7 (1): ETK69_02120 [QAW48608.1]
CE9 (1): ETK69_18550 (NagA) [QAW51576.1]
CE14 (1): ETK69_11745 (Bshb1) [QAW50348.1]
AA10 (1): ETK69_10240 [QAW52224.1]
CBM34+GH13 (1): ETK69_18380 [QAW51545.1]
CBM50 (10): ETK69_01250 [QAW48463.1]; ETK69_07025 [QAW49478.1]; ETK69_02680 [QAW48717.1]; ETK69_07580 [QAW49578.1]; ETK69_14605 [QAW50881.1]; ETK69_07670 [QAW49596.1]; ETK69_01315 [QAW48476.1]; ETK69_12010 [QAW50398.1]; ETK69_14255 (SafA) [QAW50816.1]; ETK69_08265 [QAW52212.1]
CBM50+CBM50 (2): ETK69_10975 [QAW50208.1]; ETK69_05445 [QAW49184.1]
CBM50+CBM50+CBM50+CBM50 (1): ETK69_11095 [QAW50231.1]
CBM50+CBM50+CBM50+CBM50+CBM50 (1): ETK69_05415 [QAW49178.1]
CBM50+CBM50+GH18 (2): ETK69_07890 [QAW49639.1]; ETK69_00115 [QAW48275.1]

Together, these records describe Bacillus velezensis SRCM103616.